Organism: Lactuca sativa

Inferred computationally, by protein orthology, from the curated rice pathway; names of forms and residue numbers follow that pathway's proteins.

Steps in order:

Reaction 1: 2-dehydro-3-deoxyphosphoheptonate aldolase
D-erythrose-4-phosphate + H2O + PEP → 3-deoxy-D-arabino-heptulosonate-7-phosphate + Pi
Compartment: plastid stroma
Catalysed by: 3-deoxy-7-phosphoheptulonate synthase, 3-deoxy-7-phosphoheptulonate synthase activity (EC 2.5.1.54)
Where:
  PEP = phosphonatoenolpyruvate
  3-deoxy-D-arabino-heptulosonate-7-phosphate = 7-phospho-2-dehydro-3-deoxy-D-arabino-heptonic acid
  3-deoxy-7-phosphoheptulonate synthase = any of Homologues of phospho-2-dehydro-3-deoxyheptonate aldolase (LOC_OS03G27230.1), Homologues of phospho-2-dehydro-3-deoxyheptonate aldolase (LOC_OS08G37790.1)
  Homologues of phospho-2-dehydro-3-deoxyheptonate aldolase (LOC_OS03G27230.1) = any of gene-LSAT_6X104161, gene-LSAT_1X3320, gene-LSAT_9X73401
  Homologues of phospho-2-dehydro-3-deoxyheptonate aldolase (LOC_OS08G37790.1) = any of gene-LSAT_5X33881, gene-LSAT_5X108200
Next: step 2

Reaction 2: 3-dehydroquinate synthase
3-deoxy-D-arabino-heptulosonate-7-phosphate → 3DHQ + Pi
Compartment: plastid stroma
Catalysed by: gene-LSAT_3X125660, 3-dehydroquinate synthase activity (EC 4.2.3.4)
Where:
  3DHQ = 3-dehydroquinate
Next: step 3

Reaction 3: 3-dehydroquinate dehydratase
3DHQ → 3-dehydro-shikimate + H2O
Compartment: plastid stroma
Catalysed by: gene-LSAT_5X51160, 3-dehydroquinate dehydratase activity (EC 4.2.1.10)
Where:
  3-dehydro-shikimate = 3-dehydroshikimic acid
Next: step 4

Reaction 4: Shikimate 5-dehydrogenase
3-dehydro-shikimate + NADPH → SKM + NADP+
Compartment: plastid stroma
Catalysed by: gene-LSAT_5X51160, shikimate 3-dehydrogenase (NADP+) activity (EC 1.1.1.25)
Where:
  SKM = shikimic acid
Next: step 5

Reaction 5: shikimate-kinase
SKM + ATP → SKMP + ADP
Compartment: plastid stroma
Catalysed by: Shikimate kinase, shikimate kinase activity (EC 2.7.1.71)
Where:
  SKMP = 3-phosphoshikimic acid
  Shikimate kinase = any of Homologues of shikimate kinase (LOC_OS04G54800.1), Homologues of expressed protein//shikimate kinase (LOC_OS02G46220.1), gene-LSAT_2X94641
  Homologues of shikimate kinase (LOC_OS04G54800.1) = any of gene-LSAT_3X54081, gene-LSAT_8X41580
  Homologues of expressed protein//shikimate kinase (LOC_OS02G46220.1) = any of gene-LSAT_3X15981, gene-LSAT_6X89121
Next: step 6

Reaction 6: 3-phosphoshikimate 1-carboxyvinyltransferase
SKMP + PEP → 5-enolpyruvyl-shikimate-3-phosphate + Pi
Compartment: plastid stroma
Catalysed by: Homologues of 3-phosphoshikimate 1-carboxyvinyltransferase (LOC_OS06G04280.1), 3-phosphoshikimate 1-carboxyvinyltransferase activity (EC 2.5.1.19)
Where:
  5-enolpyruvyl-shikimate-3-phosphate = 5-O-(1-carboxyvinyl)-3-phosphoshikimic acid
  Homologues of 3-phosphoshikimate 1-carboxyvinyltransferase (LOC_OS06G04280.1) = any of gene-LSAT_4X43461, gene-LSAT_7X9680
Next: step 7

Reaction 7: Chorismate synthase
5-enolpyruvyl-shikimate-3-phosphate + Pi → CRSM
Compartment: plastid stroma
Catalysed by: gene-LSAT_2X114381, chorismate synthase activity (EC 4.2.3.5)
Where:
  CRSM = chorismic acid

Members (15): gene-LSAT_1X3320, gene-LSAT_2X114381, gene-LSAT_2X94641, gene-LSAT_3X125660, gene-LSAT_3X15981, gene-LSAT_3X54081, gene-LSAT_4X43461, gene-LSAT_5X108200, gene-LSAT_5X33881, gene-LSAT_5X51160, gene-LSAT_6X104161, gene-LSAT_6X89121, gene-LSAT_7X9680, gene-LSAT_8X41580, gene-LSAT_9X73401

Pathway: Chorismate biosynthesis
Plant Reactome R-LSA-1119430; GO: chorismate biosynthetic process (GO:0009423)

Part of: Amino acid biosynthesis